A KEGG organism pathway
Organism: Amycolatopsis bartoniae (Prokaryotes > Bacteria > Actinomycetota > Amycolatopsis)
Projected from a reference pathway through KEGG orthologs, so not all of it need apply to this organism.

Genes
- AMYBAR_004359: sialidase family protein [K01186; EC 3.2.1.18]
- AMYBAR_004335: glycoside hydrolase family 2 TIM barrel-domain containing protein [K01190; EC 3.2.1.23]
- AMYBAR_006539: beta-N-acetylhexosaminidase [K12373; EC 3.2.1.52]
- AMYBAR_004629: glycoside hydrolase family 38 C-terminal domain-containing protein [K01191; EC 3.2.1.24]
- AMYBAR_004639: glycoside hydrolase family 2 protein [K01192; EC 3.2.1.25]

This pathway is Other glycan degradation - Amycolatopsis bartoniae.
KEGG pathway abar00511
Class: Metabolism > Glycan biosynthesis and metabolism
